Butanoate metabolism in Plasmodium knowlesi (strain H)
Subsystem of Path2Models BMID000000140464, a genome-scale metabolic model of Plasmodium knowlesi (strain H). It holds 4 reactions and 8 genes.
The model assigns no subsystems; reactions are grouped by the KEGG pathway of their KEGG reaction, so a group may be only a fragment of its pathway. Arrows are two-way because the pipeline did not curate directions.

1. Succinate:ubiquinone oxidoreductase (MNXR35686_i), EC 1.3.5.1
   succinate(2-) + Ubiquinone ⇌ Ubiquinol + fumarate(2-)  (intracellular)
   Genes: PKNH_0619600 [PKH_061930] or PKNH_1432200 [PKH_143010]
   KEGG R02164

2. Acetyl-CoA:acetyl-CoA C-acetyltransferase (MNXR341_i), EC 2.3.1.16, 2.3.1.9
   CoA + acetoacetyl-CoA(4-) ⇌ 2 acetyl-CoA(4-)  (intracellular)
   Genes: PKNH_1231200 [PKH_125540]
   KEGG R00238

3. Acetyl-CoA:formate C-acetyltransferase (MNXR4175_i), EC 1.97.1.4, 2.3.1.54
   CoA + pyruvate ⇌ acetyl-CoA(4-) + formate  (intracellular)
   Genes: PKNH_0504500 [PKH_051660] or PKNH_0605000 [PKH_060480] or PKNH_0922300 [PKH_092200] or PKNH_1235800 [PKH_126000] or PKNH_1451700 [PKH_144930]
   KEGG R00212

4. pyruvate:ferredoxin 2-oxidoreductase (CoA-acetylating) (MNXR56605_i), EC 1.2.7.-, 1.2.7.1
   H(+) + CO(2) + reduced ferredoxin + acetyl-CoA(4-) ⇌ CoA + oxidized ferredoxin + pyruvate  (intracellular)
   Genes: PKNH_0504500 [PKH_051660] or PKNH_0605000 [PKH_060480] or PKNH_0922300 [PKH_092200] or PKNH_1235800 [PKH_126000] or PKNH_1451700 [PKH_144930]
   KEGG R01196

Genes: PKNH_0619600, PKNH_1432200, PKNH_1231200, PKNH_0504500, PKNH_0605000, PKNH_0922300, PKNH_1235800, PKNH_1451700